Coenzyme A biosynthesis in Croceicoccus naphthovorans

Class: Cofactor biosynthesis. Proteins placed by automatic annotation (unreviewed entries).

Sub-pathway: CoA from (R)-pantothenate
Step 1 of 5: pantothenate kinase (EC 2.7.1.33). Genes: coaX (AB433_08135, A0A0G3XH56)
  (R)-pantothenate + ATP = (R)-4'-phosphopantothenate + ADP + H(+) [RHEA:16373]
Step 3 of 5: phosphopantothenoylcysteine decarboxylase (EC 4.1.1.36); phosphopantothenate--cysteine ligase (CTP) (EC 6.3.2.5). Genes: coaBC (AB433_02065, A0A0G3XBY0)
  N-[(R)-4-phosphopantothenoyl]-L-cysteine + H(+) = (R)-4'-phosphopantetheine + CO2 [RHEA:16793]
  (R)-4'-phosphopantothenate + L-cysteine + CTP = N-[(R)-4-phosphopantothenoyl]-L-cysteine + CMP + diphosphate + H(+) [RHEA:19397]
Step 4 of 5: pantetheine-phosphate adenylyltransferase (EC 2.7.7.3). Genes: coaD (AB433_06875, A0A0G3XEY8)
  (R)-4'-phosphopantetheine + ATP + H(+) = 3'-dephospho-CoA + diphosphate [RHEA:19801]
Step 5 of 5: dephospho-CoA kinase (EC 2.7.1.24). Genes: coaE (AB433_16340, A0A0G3XMR6)
  3'-dephospho-CoA + ATP = ADP + CoA + H(+) [RHEA:18245]
